Organism: Thioflavicoccus mobilis 8321, genome GCF_000327045.1 (Gammaproteobacteria); 9 of 9 orthologous groups of one pathway present.

- LpxA, Acyl-[acyl carrier protein]--UDP-N-acetylglucosamine O-acyltransferase (COG1043; EC 2.3.1.129): THIMO_RS00910 (WP_015279211.1, 274 aa), THIMO_RS03505 (WP_015279717.1, 256 aa)
- LpxC, UDP-3-O-acyl-N-acetylglucosamine deacetylase (COG0774; EC 3.5.1.108): THIMO_RS14745 (WP_015281916.1, 303 aa)
- LpxD, UDP-3-O-[3-hydroxymyristoyl] glucosamine N-acyltransferase (COG1044; EC 2.3.1.191): THIMO_RS03495 (WP_015279715.1, 343 aa)
- LpxB, Lipid A disaccharide synthetase (COG0763; EC 2.4.1.182): THIMO_RS03510 (WP_015279718.1, 386 aa)
- LpxK, Tetraacyldisaccharide-1-P 4'-kinase (Lipid A 4'-kinase) (COG1663; EC 2.7.1.130): THIMO_RS16085 (WP_015282176.1, 326 aa)
- KdsA, 3-deoxy-D-manno-octulosonic acid (KDO) 8-phosphate synthase (COG2877; EC 2.5.1.55): THIMO_RS06330 (WP_015280261.1, 278 aa)
- KdsB, CMP-2-keto-3-deoxyoctulosonic acid synthetase (COG1212; EC 2.7.7.38): THIMO_RS16095 (WP_015282178.1, 256 aa)
- KdtA, 3-deoxy-D-manno-octulosonic-acid transferase (COG1519; EC 2.4.99.12;EC 2.4.99.13): THIMO_RS09310 (WP_015280852.1, 425 aa)
- LpxP, Palmitoleoyl-ACP: Kdo2-lipid-IV acyltransferase (COG1560; EC 2.3.1.242): THIMO_RS00530 (WP_015279136.1, 340 aa), THIMO_RS01940 (WP_015279420.1, 305 aa)

Pathway or system: Lipid A biosynthesis.
